# ONIVA04G12200 targets (part 2 of 2)

Organism: Oryza nivara
Source: PlantRegMap
Method: promoter scan with the factor's binding motif, no further support

Genes with the motif in their promoter, continued:
ONIVA05G27180 ONIVA05G27230 ONIVA05G27240 ONIVA05G27560 ONIVA05G27570 ONIVA05G27630 ONIVA05G27660 ONIVA05G27710 ONIVA05G28120 ONIVA05G28130 ONIVA05G28160 ONIVA05G28390 ONIVA05G28440 ONIVA05G28450 ONIVA05G28470 ONIVA05G28580 ONIVA05G28810 ONIVA05G28830 ONIVA05G28920 ONIVA05G29180 ONIVA05G29310 ONIVA05G29370 ONIVA05G29380 ONIVA05G29650 ONIVA05G29860
ONIVA05G29910 ONIVA05G29930 ONIVA05G30000 ONIVA06G00270 ONIVA06G00590 ONIVA06G00600 ONIVA06G00680 ONIVA06G00750 ONIVA06G00790 ONIVA06G00950 ONIVA06G01140 ONIVA06G01180 ONIVA06G01230 ONIVA06G01240 ONIVA06G01260 ONIVA06G01420 ONIVA06G01500 ONIVA06G01990 ONIVA06G02020 ONIVA06G02040 ONIVA06G02070 ONIVA06G02330 ONIVA06G02770 ONIVA06G02780 ONIVA06G02880
ONIVA06G02930 ONIVA06G02940 ONIVA06G02950 ONIVA06G03080 ONIVA06G03120 ONIVA06G03320 ONIVA06G03650 ONIVA06G03660 ONIVA06G03760 ONIVA06G03770 ONIVA06G03980 ONIVA06G04080 ONIVA06G04140 ONIVA06G04150 ONIVA06G04480 ONIVA06G04580 ONIVA06G04610 ONIVA06G04640 ONIVA06G04730 ONIVA06G05050 ONIVA06G05310 ONIVA06G05330 ONIVA06G05350 ONIVA06G05440 ONIVA06G05490
ONIVA06G05500 ONIVA06G05580 ONIVA06G05760 ONIVA06G05900 ONIVA06G06030 ONIVA06G06270 ONIVA06G06400 ONIVA06G06410 ONIVA06G06500 ONIVA06G06510 ONIVA06G06740 ONIVA06G07010 ONIVA06G07230 ONIVA06G07270 ONIVA06G07370 ONIVA06G07500 ONIVA06G07870 ONIVA06G07890 ONIVA06G08080 ONIVA06G08260 ONIVA06G08300 ONIVA06G08310 ONIVA06G08320 ONIVA06G08550 ONIVA06G08660
ONIVA06G09010 ONIVA06G09060 ONIVA06G09190 ONIVA06G09330 ONIVA06G09340 ONIVA06G09720 ONIVA06G09980 ONIVA06G10010 ONIVA06G10040 ONIVA06G10420 ONIVA06G10470 ONIVA06G10480 ONIVA06G10680 ONIVA06G10690 ONIVA06G10840 ONIVA06G10950 ONIVA06G11170 ONIVA06G11550 ONIVA06G12210 ONIVA06G12370 ONIVA06G12420 ONIVA06G12480 ONIVA06G13520 ONIVA06G13960 ONIVA06G14250
ONIVA06G14390 ONIVA06G14550 ONIVA06G14650 ONIVA06G14910 ONIVA06G15000 ONIVA06G15110 ONIVA06G15320 ONIVA06G15850 ONIVA06G15980 ONIVA06G16160 ONIVA06G16170 ONIVA06G16330 ONIVA06G16420 ONIVA06G16790 ONIVA06G16840 ONIVA06G17030 ONIVA06G17320 ONIVA06G17400 ONIVA06G17590 ONIVA06G18050 ONIVA06G18080 ONIVA06G18240 ONIVA06G18340 ONIVA06G18410 ONIVA06G18540
ONIVA06G19300 ONIVA06G19330 ONIVA06G19440 ONIVA06G19550 ONIVA06G19700 ONIVA06G19710 ONIVA06G19930 ONIVA06G20740 ONIVA06G20750 ONIVA06G20760 ONIVA06G20990 ONIVA06G21130 ONIVA06G21140 ONIVA06G21460 ONIVA06G21490 ONIVA06G21500 ONIVA06G21580 ONIVA06G21650 ONIVA06G21820 ONIVA06G21970 ONIVA06G22000 ONIVA06G22210 ONIVA06G22250 ONIVA06G22310 ONIVA06G22330
ONIVA06G22550 ONIVA06G22800 ONIVA06G22840 ONIVA06G23010 ONIVA06G23190 ONIVA06G23680 ONIVA06G23880 ONIVA06G24360 ONIVA06G24760 ONIVA06G24820 ONIVA06G24860 ONIVA06G25010 ONIVA06G25100 ONIVA06G25110 ONIVA06G25220 ONIVA06G25280 ONIVA06G25450 ONIVA06G25560 ONIVA06G25650 ONIVA06G25760 ONIVA06G25990 ONIVA06G26110 ONIVA06G26140 ONIVA06G26150 ONIVA06G26440
ONIVA06G26450 ONIVA06G26640 ONIVA06G26820 ONIVA06G26950 ONIVA06G26990 ONIVA06G27160 ONIVA06G27480 ONIVA06G28020 ONIVA06G28090 ONIVA06G28110 ONIVA06G28390 ONIVA06G28540 ONIVA06G28570 ONIVA06G28820 ONIVA06G28880 ONIVA06G28940 ONIVA06G28960 ONIVA06G29060 ONIVA06G29550 ONIVA06G29590 ONIVA06G29620 ONIVA06G29900 ONIVA06G30040 ONIVA06G30070 ONIVA06G30100
ONIVA06G30390 ONIVA06G30500 ONIVA06G30600 ONIVA06G30610 ONIVA06G30740 ONIVA06G30790 ONIVA06G30880 ONIVA06G31020 ONIVA06G31060 ONIVA06G31120 ONIVA06G31270 ONIVA06G31490 ONIVA06G31520 ONIVA07G00190 ONIVA07G00240 ONIVA07G00260 ONIVA07G00270 ONIVA07G00280 ONIVA07G00330 ONIVA07G00350 ONIVA07G00450 ONIVA07G00480 ONIVA07G00760 ONIVA07G00890 ONIVA07G00950
ONIVA07G00980 ONIVA07G00990 ONIVA07G01050 ONIVA07G01170 ONIVA07G01220 ONIVA07G01380 ONIVA07G01510 ONIVA07G01640 ONIVA07G01710 ONIVA07G02130 ONIVA07G02140 ONIVA07G02160 ONIVA07G02340 ONIVA07G02800 ONIVA07G02950 ONIVA07G03080 ONIVA07G03120 ONIVA07G03680 ONIVA07G03800 ONIVA07G04350 ONIVA07G04680 ONIVA07G04950 ONIVA07G05070 ONIVA07G05150 ONIVA07G05230
ONIVA07G05340 ONIVA07G05440 ONIVA07G05600 ONIVA07G05760 ONIVA07G05940 ONIVA07G06010 ONIVA07G06070 ONIVA07G06180 ONIVA07G06270 ONIVA07G06400 ONIVA07G06410 ONIVA07G06510 ONIVA07G06910 ONIVA07G07320 ONIVA07G07400 ONIVA07G07560 ONIVA07G07590 ONIVA07G07700 ONIVA07G08520 ONIVA07G08850 ONIVA07G08860 ONIVA07G09150 ONIVA07G09280 ONIVA07G09820 ONIVA07G09890
ONIVA07G09970 ONIVA07G10230 ONIVA07G10750 ONIVA07G10770 ONIVA07G10960 ONIVA07G11240 ONIVA07G11290 ONIVA07G11300 ONIVA07G11320 ONIVA07G11490 ONIVA07G11540 ONIVA07G11550 ONIVA07G11940 ONIVA07G11950 ONIVA07G12160 ONIVA07G12640 ONIVA07G12700 ONIVA07G13030 ONIVA07G13210 ONIVA07G13310 ONIVA07G13320 ONIVA07G13370 ONIVA07G13480 ONIVA07G13490 ONIVA07G13700
ONIVA07G13710 ONIVA07G13810 ONIVA07G13900 ONIVA07G13970 ONIVA07G14060 ONIVA07G14300 ONIVA07G14310 ONIVA07G14360 ONIVA07G14440 ONIVA07G14600 ONIVA07G15060 ONIVA07G15140 ONIVA07G15170 ONIVA07G15210 ONIVA07G15360 ONIVA07G15530 ONIVA07G15650 ONIVA07G15820 ONIVA07G15830 ONIVA07G15940 ONIVA07G16010 ONIVA07G16030 ONIVA07G16490 ONIVA07G16550 ONIVA07G16560
ONIVA07G16580 ONIVA07G16890 ONIVA07G17160 ONIVA07G17180 ONIVA07G17190 ONIVA07G17490 ONIVA07G17500 ONIVA07G17720 ONIVA07G17910 ONIVA07G17930 ONIVA07G18310 ONIVA07G18350 ONIVA07G18380 ONIVA07G18520 ONIVA07G18580 ONIVA07G18820 ONIVA07G19160 ONIVA07G19260 ONIVA07G19460 ONIVA07G19520 ONIVA07G19550 ONIVA07G19590 ONIVA07G19630 ONIVA07G19890 ONIVA07G20000
ONIVA07G20050 ONIVA07G20060 ONIVA07G20080 ONIVA07G20110 ONIVA07G20180 ONIVA07G20330 ONIVA07G20380 ONIVA07G20530 ONIVA07G20740 ONIVA07G20810 ONIVA07G20930 ONIVA07G21070 ONIVA07G21300 ONIVA07G21330 ONIVA07G21380 ONIVA07G21590 ONIVA07G21670 ONIVA07G21750 ONIVA07G21780 ONIVA07G21920 ONIVA07G22200 ONIVA07G22240 ONIVA07G22430 ONIVA07G22470 ONIVA07G22550
ONIVA07G22570 ONIVA07G22630 ONIVA07G22750 ONIVA07G22800 ONIVA07G22950 ONIVA07G23060 ONIVA07G23170 ONIVA07G23260 ONIVA07G23320 ONIVA07G23650 ONIVA07G23740 ONIVA07G23900 ONIVA07G24000 ONIVA07G24200 ONIVA07G24280 ONIVA07G24340 ONIVA07G24370 ONIVA07G24430 ONIVA07G24660 ONIVA07G24720 ONIVA07G24730 ONIVA07G24890 ONIVA07G24920 ONIVA07G24970 ONIVA07G25070
ONIVA07G25210 ONIVA07G25320 ONIVA07G25360 ONIVA07G25370 ONIVA07G25380 ONIVA07G25410 ONIVA07G25460 ONIVA07G25540 ONIVA07G25820 ONIVA07G25990 ONIVA07G26170 ONIVA07G26180 ONIVA07G26440 ONIVA07G26470 ONIVA07G26560 ONIVA07G26900 ONIVA07G27040 ONIVA07G27050 ONIVA07G27110 ONIVA07G27120 ONIVA07G27130 ONIVA08G00290 ONIVA08G00530 ONIVA08G00540 ONIVA08G00550
ONIVA08G00660 ONIVA08G00840 ONIVA08G01000 ONIVA08G01030 ONIVA08G01040 ONIVA08G01170 ONIVA08G01210 ONIVA08G01220 ONIVA08G01650 ONIVA08G01750 ONIVA08G01890 ONIVA08G01900 ONIVA08G01910 ONIVA08G02410 ONIVA08G02420 ONIVA08G02450 ONIVA08G02630 ONIVA08G02640 ONIVA08G03010 ONIVA08G03300 ONIVA08G03390 ONIVA08G03430 ONIVA08G03500 ONIVA08G03510 ONIVA08G03520
ONIVA08G03640 ONIVA08G03770 ONIVA08G03940 ONIVA08G04070 ONIVA08G04110 ONIVA08G04140 ONIVA08G04150 ONIVA08G04160 ONIVA08G04210 ONIVA08G04260 ONIVA08G04300 ONIVA08G04430 ONIVA08G04520 ONIVA08G04580 ONIVA08G04660 ONIVA08G04690 ONIVA08G04860 ONIVA08G05050 ONIVA08G05180 ONIVA08G05250 ONIVA08G05400 ONIVA08G05470 ONIVA08G05480 ONIVA08G06020 ONIVA08G06460
ONIVA08G06630 ONIVA08G07280 ONIVA08G07380 ONIVA08G07520 ONIVA08G07730 ONIVA08G07920 ONIVA08G07980 ONIVA08G08160 ONIVA08G08550 ONIVA08G08560 ONIVA08G08670 ONIVA08G08720 ONIVA08G09550 ONIVA08G09740 ONIVA08G09900 ONIVA08G10240 ONIVA08G10430 ONIVA08G10440 ONIVA08G10510 ONIVA08G11040 ONIVA08G11300 ONIVA08G11700 ONIVA08G11780 ONIVA08G12450 ONIVA08G12510
ONIVA08G12830 ONIVA08G12990 ONIVA08G13160 ONIVA08G13370 ONIVA08G13510 ONIVA08G13550 ONIVA08G14040 ONIVA08G14290 ONIVA08G14720 ONIVA08G15300 ONIVA08G15550 ONIVA08G15620 ONIVA08G15690 ONIVA08G16330 ONIVA08G16370 ONIVA08G16540 ONIVA08G16690 ONIVA08G16730 ONIVA08G16760 ONIVA08G16770 ONIVA08G16990 ONIVA08G17050 ONIVA08G17090 ONIVA08G17250 ONIVA08G17290
ONIVA08G17440 ONIVA08G17730 ONIVA08G17870 ONIVA08G17960 ONIVA08G18050 ONIVA08G18110 ONIVA08G18120 ONIVA08G18330 ONIVA08G18380 ONIVA08G18420 ONIVA08G18470 ONIVA08G18650 ONIVA08G18850 ONIVA08G19100 ONIVA08G19520 ONIVA08G19580 ONIVA08G19860 ONIVA08G20120 ONIVA08G20240 ONIVA08G20270 ONIVA08G20440 ONIVA08G20450 ONIVA08G20590 ONIVA08G20620 ONIVA08G20770
ONIVA08G20980 ONIVA08G21340 ONIVA08G21420 ONIVA08G21480 ONIVA08G21550 ONIVA08G21640 ONIVA08G21700 ONIVA08G21890 ONIVA08G21940 ONIVA08G21980 ONIVA08G22030 ONIVA08G22210 ONIVA08G22270 ONIVA08G22280 ONIVA08G22660 ONIVA08G22750 ONIVA08G23030 ONIVA08G23130 ONIVA08G23210 ONIVA08G23220 ONIVA08G23420 ONIVA08G23630 ONIVA08G23640 ONIVA08G23720 ONIVA08G23750
ONIVA08G23840 ONIVA08G23860 ONIVA08G23910 ONIVA08G24080 ONIVA08G24130 ONIVA08G24180 ONIVA08G24190 ONIVA08G24200 ONIVA08G24210 ONIVA08G24350 ONIVA08G24420 ONIVA08G24680 ONIVA08G24790 ONIVA08G24960 ONIVA08G25090 ONIVA08G25440 ONIVA08G25560 ONIVA08G25740 ONIVA08G25810 ONIVA08G25870 ONIVA08G25960 ONIVA08G26290 ONIVA08G26300 ONIVA08G26310 ONIVA08G26380
ONIVA08G26420 ONIVA08G26430 ONIVA08G26440 ONIVA08G26450 ONIVA08G26870 ONIVA09G00090 ONIVA09G00220 ONIVA09G01350 ONIVA09G01610 ONIVA09G01750 ONIVA09G01760 ONIVA09G01930 ONIVA09G02370 ONIVA09G02950 ONIVA09G03310 ONIVA09G03320 ONIVA09G03590 ONIVA09G03780 ONIVA09G04180 ONIVA09G04230 ONIVA09G04640 ONIVA09G04890 ONIVA09G05390 ONIVA09G05400 ONIVA09G05590
ONIVA09G05930 ONIVA09G05960 ONIVA09G06250 ONIVA09G06540 ONIVA09G07080 ONIVA09G07280 ONIVA09G07350 ONIVA09G07500 ONIVA09G07540 ONIVA09G07770 ONIVA09G07820 ONIVA09G07840 ONIVA09G08030 ONIVA09G08130 ONIVA09G08160 ONIVA09G08860 ONIVA09G08870 ONIVA09G09280 ONIVA09G09540 ONIVA09G09560 ONIVA09G09710 ONIVA09G09720 ONIVA09G09850 ONIVA09G10040 ONIVA09G10230
ONIVA09G10270 ONIVA09G10290 ONIVA09G10960 ONIVA09G11160 ONIVA09G11380 ONIVA09G11580 ONIVA09G11760 ONIVA09G12110 ONIVA09G12200 ONIVA09G12220 ONIVA09G12360 ONIVA09G12460 ONIVA09G12500 ONIVA09G12890 ONIVA09G12900 ONIVA09G13410 ONIVA09G13450 ONIVA09G13730 ONIVA09G13850 ONIVA09G13980 ONIVA09G14030 ONIVA09G14360 ONIVA09G14590 ONIVA09G14690 ONIVA09G14870
ONIVA09G15040 ONIVA09G15230 ONIVA09G15270 ONIVA09G15330 ONIVA09G15440 ONIVA09G15660 ONIVA09G15890 ONIVA09G15950 ONIVA09G16190 ONIVA09G16310 ONIVA09G16510 ONIVA09G16580 ONIVA09G16650 ONIVA09G16790 ONIVA09G16890 ONIVA09G16930 ONIVA09G17070 ONIVA09G17410 ONIVA09G17710 ONIVA09G17760 ONIVA09G17870 ONIVA09G17880 ONIVA09G17950 ONIVA09G18030 ONIVA09G18120
ONIVA09G18130 ONIVA09G18470 ONIVA09G18510 ONIVA09G18840 ONIVA09G19090 ONIVA09G19340 ONIVA09G19500 ONIVA09G19510 ONIVA09G19750 ONIVA09G19760 ONIVA09G19930 ONIVA09G20330 ONIVA09G20370 ONIVA09G20380 ONIVA09G20410 ONIVA09G20430 ONIVA09G20690 ONIVA09G20700 ONIVA09G20790 ONIVA09G20820 ONIVA09G20840 ONIVA10G00030 ONIVA10G00040 ONIVA10G00180 ONIVA10G00280
ONIVA10G00360 ONIVA10G00370 ONIVA10G00380 ONIVA10G00400 ONIVA10G00590 ONIVA10G00770 ONIVA10G00980 ONIVA10G01080 ONIVA10G01130 ONIVA10G01460 ONIVA10G01540 ONIVA10G01550 ONIVA10G01640 ONIVA10G01860 ONIVA10G02100 ONIVA10G02850 ONIVA10G02870 ONIVA10G03140 ONIVA10G03150 ONIVA10G03510 ONIVA10G03600 ONIVA10G03670 ONIVA10G04190 ONIVA10G04210 ONIVA10G04240
ONIVA10G04290 ONIVA10G04430 ONIVA10G04610 ONIVA10G05280 ONIVA10G05360 ONIVA10G05380 ONIVA10G05540 ONIVA10G05800 ONIVA10G06120 ONIVA10G06220 ONIVA10G06290 ONIVA10G06560 ONIVA10G06840 ONIVA10G06900 ONIVA10G06960 ONIVA10G07690 ONIVA10G07710 ONIVA10G07780 ONIVA10G07880 ONIVA10G08110 ONIVA10G08160 ONIVA10G08170 ONIVA10G08240 ONIVA10G08370 ONIVA10G08420
ONIVA10G08430 ONIVA10G08500 ONIVA10G08560 ONIVA10G08660 ONIVA10G08700 ONIVA10G08780 ONIVA10G08850 ONIVA10G08930 ONIVA10G08990 ONIVA10G09100 ONIVA10G09110 ONIVA10G09210 ONIVA10G09230 ONIVA10G09420 ONIVA10G09850 ONIVA10G10050 ONIVA10G10080 ONIVA10G11440 ONIVA10G11560 ONIVA10G11610 ONIVA10G11640 ONIVA10G11830 ONIVA10G11900 ONIVA10G12050 ONIVA10G12120
ONIVA10G12630 ONIVA10G12710 ONIVA10G12910 ONIVA10G13010 ONIVA10G13110 ONIVA10G13180 ONIVA10G13210 ONIVA10G13250 ONIVA10G13340 ONIVA10G13370 ONIVA10G13630 ONIVA10G13640 ONIVA10G13810 ONIVA10G13880 ONIVA10G13980 ONIVA10G14290 ONIVA10G14480 ONIVA10G14510 ONIVA10G14560 ONIVA10G14570 ONIVA10G14630 ONIVA10G14640 ONIVA10G14650 ONIVA10G14660 ONIVA10G14760
ONIVA10G14810 ONIVA10G15140 ONIVA10G15190 ONIVA10G15220 ONIVA10G15490 ONIVA10G15530 ONIVA10G15700 ONIVA10G15760 ONIVA10G15780 ONIVA10G15830 ONIVA10G15980 ONIVA10G16210 ONIVA10G16410 ONIVA10G16480 ONIVA10G16940 ONIVA10G16950 ONIVA10G16990 ONIVA10G17040 ONIVA10G17510 ONIVA10G17650 ONIVA10G18040 ONIVA10G18230 ONIVA10G18530 ONIVA10G18630 ONIVA10G18780
ONIVA10G18970 ONIVA10G19080 ONIVA10G19130 ONIVA10G19140 ONIVA10G19160 ONIVA10G19170 ONIVA10G19440 ONIVA10G19530 ONIVA10G19610 ONIVA10G19650 ONIVA10G19690 ONIVA10G19880 ONIVA10G19970 ONIVA10G20210 ONIVA10G20270 ONIVA10G20390 ONIVA10G20400 ONIVA10G20450 ONIVA10G20460 ONIVA10G20490 ONIVA10G20540 ONIVA10G20580 ONIVA10G20610 ONIVA10G20630 ONIVA10G20980
ONIVA10G20990 ONIVA10G21050 ONIVA10G21070 ONIVA10G21110 ONIVA10G21170 ONIVA10G21380 ONIVA10G21400 ONIVA10G21470 ONIVA10G21490 ONIVA10G21580 ONIVA10G21600 ONIVA10G21740 ONIVA10G21760 ONIVA10G22060 ONIVA11G00010 ONIVA11G00170 ONIVA11G00450 ONIVA11G00560 ONIVA11G00570 ONIVA11G00580 ONIVA11G00640 ONIVA11G00910 ONIVA11G01100 ONIVA11G01330 ONIVA11G01620
ONIVA11G02020 ONIVA11G02210 ONIVA11G02680 ONIVA11G02940 ONIVA11G02990 ONIVA11G03040 ONIVA11G03160 ONIVA11G03170 ONIVA11G03200 ONIVA11G03240 ONIVA11G03350 ONIVA11G03520 ONIVA11G03560 ONIVA11G03600 ONIVA11G03620 ONIVA11G03670 ONIVA11G03720 ONIVA11G03800 ONIVA11G03920 ONIVA11G03940 ONIVA11G04210 ONIVA11G04270 ONIVA11G04340 ONIVA11G04360 ONIVA11G04370
ONIVA11G04390 ONIVA11G04420 ONIVA11G04460 ONIVA11G04470 ONIVA11G04500 ONIVA11G04550 ONIVA11G04570 ONIVA11G04580 ONIVA11G04600 ONIVA11G04620 ONIVA11G04630 ONIVA11G04640 ONIVA11G04780 ONIVA11G05110 ONIVA11G05210 ONIVA11G05320 ONIVA11G05540 ONIVA11G05590 ONIVA11G05640 ONIVA11G05720 ONIVA11G05790 ONIVA11G05890 ONIVA11G06010 ONIVA11G06070 ONIVA11G06630
ONIVA11G06840 ONIVA11G07200 ONIVA11G07230 ONIVA11G07450 ONIVA11G07480 ONIVA11G07530 ONIVA11G07870 ONIVA11G08050 ONIVA11G08100 ONIVA11G08150 ONIVA11G08360 ONIVA11G08530 ONIVA11G08640 ONIVA11G08970 ONIVA11G09040 ONIVA11G09150 ONIVA11G09270 ONIVA11G09490 ONIVA11G10000 ONIVA11G10300 ONIVA11G10420 ONIVA11G10440 ONIVA11G10530 ONIVA11G10690 ONIVA11G10740
ONIVA11G11160 ONIVA11G11430 ONIVA11G11770 ONIVA11G12050 ONIVA11G12060 ONIVA11G12530 ONIVA11G13020 ONIVA11G13090 ONIVA11G13170 ONIVA11G13480 ONIVA11G13610 ONIVA11G13890 ONIVA11G14200 ONIVA11G14440 ONIVA11G14660 ONIVA11G15120 ONIVA11G15130 ONIVA11G15240 ONIVA11G15430 ONIVA11G15690 ONIVA11G15740 ONIVA11G15750 ONIVA11G16010 ONIVA11G16110 ONIVA11G16370
ONIVA11G16480 ONIVA11G17120 ONIVA11G17180 ONIVA11G17190 ONIVA11G17230 ONIVA11G17270 ONIVA11G17360 ONIVA11G17460 ONIVA11G17850 ONIVA11G17910 ONIVA11G18020 ONIVA11G18040 ONIVA11G18340 ONIVA11G18470 ONIVA11G18530 ONIVA11G18550 ONIVA11G18570 ONIVA11G18580 ONIVA11G18880 ONIVA11G18970 ONIVA11G19030 ONIVA11G19150 ONIVA11G19160 ONIVA11G19180 ONIVA11G19190
ONIVA11G19230 ONIVA11G19300 ONIVA11G19360 ONIVA11G19790 ONIVA11G20050 ONIVA11G20070 ONIVA11G20260 ONIVA11G20380 ONIVA11G20670 ONIVA11G20700 ONIVA11G20720 ONIVA11G20800 ONIVA11G20830 ONIVA11G20840 ONIVA11G20870 ONIVA11G20880 ONIVA11G21190 ONIVA11G21360 ONIVA11G21380 ONIVA11G21580 ONIVA11G21740 ONIVA11G22090 ONIVA11G22270 ONIVA11G22310 ONIVA11G22580
ONIVA11G22750 ONIVA11G22980 ONIVA11G23070 ONIVA11G23090 ONIVA11G23100 ONIVA12G00010 ONIVA12G00500 ONIVA12G01070 ONIVA12G01120 ONIVA12G01390 ONIVA12G01460 ONIVA12G02260 ONIVA12G02280 ONIVA12G02380 ONIVA12G02490 ONIVA12G02630 ONIVA12G03050 ONIVA12G03140 ONIVA12G03330 ONIVA12G03610 ONIVA12G03650 ONIVA12G03770 ONIVA12G03780 ONIVA12G04090 ONIVA12G04420
ONIVA12G04500 ONIVA12G04620 ONIVA12G04740 ONIVA12G05120 ONIVA12G05200 ONIVA12G05480 ONIVA12G06410 ONIVA12G06940 ONIVA12G07240 ONIVA12G07400 ONIVA12G07600 ONIVA12G07780 ONIVA12G07840 ONIVA12G08150 ONIVA12G08240 ONIVA12G08320 ONIVA12G08400 ONIVA12G08530 ONIVA12G08570 ONIVA12G08680 ONIVA12G09440 ONIVA12G09530 ONIVA12G09590 ONIVA12G09630 ONIVA12G09980
ONIVA12G10080 ONIVA12G10140 ONIVA12G10180 ONIVA12G10220 ONIVA12G10260 ONIVA12G10720 ONIVA12G11290 ONIVA12G11340 ONIVA12G12400 ONIVA12G12420 ONIVA12G12730 ONIVA12G12860 ONIVA12G13220 ONIVA12G13300 ONIVA12G13330 ONIVA12G13370 ONIVA12G13400 ONIVA12G13600 ONIVA12G13690 ONIVA12G13700 ONIVA12G13810 ONIVA12G13920 ONIVA12G13980 ONIVA12G14230 ONIVA12G14320
ONIVA12G14450 ONIVA12G14860 ONIVA12G14990 ONIVA12G15120 ONIVA12G15200 ONIVA12G15310 ONIVA12G15420 ONIVA12G15460 ONIVA12G15540 ONIVA12G15590 ONIVA12G15670 ONIVA12G15730 ONIVA12G16340 ONIVA12G16570 ONIVA12G16580 ONIVA12G16600 ONIVA12G16610 ONIVA12G16780 ONIVA12G16980 ONIVA12G17040 ONIVA12G17050 ONIVA12G17090 ONIVA12G17100 ONIVA12G17130 ONIVA12G17140
ONIVA12G17350 ONIVA12G17360 ONIVA12G17380 ONIVA12G17430 ONIVA12G17670 ONIVA12G17720 ONIVA12G17750 ONIVA12G17980 ONIVA12G18000 ONIVA12G18010 ONIVA12G18070 ONIVA12G18160 ONIVA12G18210 ONIVA12G18390 ONIVA12G18460 ONIVA12G18500 ONIVA12G18650 ONIVA12G18820
